Organism: Lotus japonicus
Source: MapMan bin assignment (MapMan store resource 543)

Genes assigned to this bin (2):
- lotjagi2g1v0084200
- lotjagi3g1v0069100

MapMan bin: Protein modification > glycosylation > N-linked glycosylation > dolichol-phosphate-linked oligosaccharide precursor assembly > alpha-1,6 mannosyltransferase (ALG12)
Identifier: 18.1.1.4.6
Parent bin: Protein modification > glycosylation > N-linked glycosylation > dolichol-phosphate-linked oligosaccharide precursor assembly
